Organism: Vitreoscilla filiformis. Proteins placed by automatic annotation (unreviewed entries).

Other members. Genes: VITFI_CDS2264 (A0A221KG74)

Pathway: nitrate reduction (assimilation) (nitrogen metabolism) in Vitreoscilla filiformis.
